Glycine cleavage in Floricoccus penangensis ML061-4

Genome GCF_023704295.1 (Bacilli); 1 of 5 orthologous groups present.

- Lpd, Dihydrolipoyl dehydrogenase (COG1249; EC 1.8.1.4): KIW23_RS05640 (WP_251314143.1, 447 aa), KIW23_RS09450 (WP_251314736.1, 470 aa)
Not found in this genome: GcvP1 (COG0403), GcvP2 (COG1003), GcvT (COG0404), GcvH (COG0509)
